Organism: Mus musculus (translated from human by orthology)

Regulation collected from pathway and interaction resources:
1. Atm (Serine-protein kinase ATM) acts on [this gene product] [SPIKE; PMID 17525332]
2. Mef2c induces transcription of [this gene product] [GEREDB, Pavlidis2021; PMID 17420000]
3. Tp63 (Tumor protein 63) induces transcription of [this gene product] [ExTRI, NTNU.Curated; PMID 18326838]

Target: Dlx6
Identifier: P70397
Protein name: Homeobox protein DLX-6